Acylcarnitine 14-Methylpentadecanoylcarnitine (SMP0123647, PW125103)

Organism: Homo sapiens
Category: Metabolic

Description:
14-Methylpentadecanoylcarnitine is an acylcarnitine. The general role of acylcarnitines is to transport acyl-groups, organic acids and fatty acids, from the cytoplasm into the mitochondria so that they can be broken down to produce energy. As part of this process, 14-methylpentadecanoic acid is first transported into the cell via the long-chain fatty acid transport protein 1 (FATP1). Once inside the cell it undergoes a reaction to form an acyl-CoA derivative called 14-methylpentadecanoyl-CoA. This reaction is facilitated by the long-chain fatty-acid CoA ligase 1 protein, which adds a CoA moiety to appropriate acyl groups. Many acyl-CoA groups will then further react with other zwitterionic compounds such as carnitine (to form acylcarnitines) and amino acids (to form acyl amides). The carnitine needed to form acylcarnitines inside the cell is transported into the cell by the organic cation/carnitine transporter 2. In forming an acylcarnitine derivative, 14-methylpentadecanoyl-CoA reacts with L-carnitine to form 14-methylpentadecanoylcarnitine. This reaction is catalyzed by carnitine O-palmitoyltransferase. This enzyme resides in the mitochondrial outer membrane. While this reaction takes place, the 14-methylpentadecanoylcarnitine is moved into the mitochondrial intermembrane space. Following the reaction, the newly synthesized acylcarnitine is transported into the mitochondrial matrix by a mitochondrial carnitine/acylcarnitine carrier protein found in the mitochondrial inner membrane. Once in the matrix, 14-methylpentadecanoylcarnitine can react with the carnitine O-palmitoyltransferase 2 enzyme found in the mitochondrial inner membrane to once again form 14-methylpentadecanoyl-CoA and L-carnitine. 14-Methylpentadecanoyl-CoA then enters into the mitochondrial beta-oxidation pathway to form aceytl-CoA. Acetyl-CoA can go on to enter the TCA cycle, or it can react with L-carnitine to form L-acetylcarnitine in a reaction catalyzed by Carnitine O-acetyltransferase. This reaction can occur in both directions, and L-acetylcarnitine and CoA can react to form acetyl-CoA and L-carnitine in certain circumstances. Finally, acetyl-CoA in the cytosol can be catalyzed by acetyl-CoA carboxylase 1 to form malonyl-CoA, which inhibits the action of carnitine O-palmitoyltransferase 1, thereby preventing 14-methylpentadecanoylcarnitine from forming and thereby preventing it from being transported into the mitochondria.

Reactions among these elements:
1. Malonyl-CoA => Acetyl-CoA + Carbon dioxide; catalysed by Malonyl-CoA decarboxylase, mitochondrial (MLYCD)
2. Acetyl-CoA + L-Carnitine <=> L-Acetylcarnitine + Coenzyme A; catalysed by Carnitine O-acetyltransferase (CRAT)
3. L-Acetylcarnitine + L-Carnitine => Acetyl-CoA + Coenzyme A; catalysed by Carnitine O-acetyltransferase (CRAT)
4. Acetyl-CoA => Malonyl-CoA; catalysed by Acetyl-CoA carboxylase 1 (ACACA)

Proteins:
Carnitine O-palmitoyltransferase 1, liver isoform (CPT1A, P50416); Long-chain fatty acid transport protein 1 (SLC27A1, Q6PCB7); Mitochondrial carnitine/acylcarnitine carrier protein (SLC25A20, O43772); Long-chain-fatty-acid--CoA ligase 1 (ACSL1, P33121); Acetyl-CoA carboxylase 1 (ACACA, Q13085); Malonyl-CoA decarboxylase, mitochondrial (MLYCD, O95822); Carnitine O-palmitoyltransferase 2, mitochondrial (CPT2, P23786); Carnitine O-acetyltransferase (CRAT, P43155); Transporter

Genes in the diagram:
SLC22A5

Compounds and other labels in the diagram:
Acetyl-CoA; Adenosine monophosphate; Adenosine triphosphate; Biotin; Carbon dioxide; Coenzyme A; Fatty Acids; L-Acetylcarnitine; L-Carnitine; Magnesium; Malonyl-CoA; Manganese; Pyrophosphate

References:
PMID 1607358, PMID 8584017, PMID 14702039, PMID 12189492, PMID 7892212